CMP-3-deoxy-D-manno-octulosonate biosynthesis in Candidatus Contendobacter odensis Run_B_J11

Class: Nucleotide-sugar biosynthesis. Proteins placed by automatic annotation (unreviewed entries).

Sub-pathway: CMP-3-deoxy-D-manno-octulosonate from 3-deoxy-D-manno-octulosonate and CTP
Step 1 of 1: 3-deoxy-manno-octulosonate cytidylyltransferase (EC 2.7.7.38). Genes: kdsB (BN874_900010, A0A7U7GGF2)
  3-deoxy-alpha-D-manno-oct-2-ulosonate + CTP = CMP-3-deoxy-beta-D-manno-octulosonate + diphosphate [RHEA:23448]
